CMP phosphorylation

Organism: Zea mays CML228
Source: MaizeGDB_E2P2_CML228 E2P2 pathway table (computationally predicted pathway/genome database)

Identifier: PWY-7205
Pathway class: Pyrimidine Nucleotide Salvage
Linked pathways: CMP -> pyrimidine ribonucleosides salvage I
Evidence in the reference record: experimental

Steps:
1. ATP + CMP <=> ADP + CDP (EC 2.7.4.14, 2.7.4.25; RXN-11832)
   enzyme: UMP/CMP kinase, encoded by Zm00022ab195600, Zm00022ab261080, Zm00022ab273730, Zm00022ab425270
2. ATP + CDP => ADP + CTP (EC 2.7.4.6; CDPKIN-RXN)
   enzyme: nucleoside-diphosphate kinase, encoded by Zm00022ab023480, Zm00022ab167540, Zm00022ab180940, Zm00022ab184480, Zm00022ab302960, Zm00022ab327740, Zm00022ab351190, Zm00022ab416320, Zm00022ab416510, Zm00022ab427430

Genes (14): Zm00022ab195600, Zm00022ab261080, Zm00022ab273730, Zm00022ab425270, Zm00022ab023480, Zm00022ab167540, Zm00022ab180940, Zm00022ab184480, Zm00022ab302960, Zm00022ab327740, Zm00022ab351190, Zm00022ab416320, Zm00022ab416510, Zm00022ab427430
